Organism: Anopheles stephensi. Proteins placed by automatic annotation (unreviewed entries).

Other members. Genes: ASTEI10794 (A0A182YQQ8)

Pathway: prostaglandin biosynthesis (lipid metabolism) in Anopheles stephensi.
